# Efferocytosis - Roseinatronobacter bogoriensis subsp. barguzinensis
KEGG pathway rbg04148
Organism: Roseinatronobacter bogoriensis subsp. barguzinensis (Prokaryotes > Bacteria > Alphaproteobacteria > Roseinatronobacter)
The steps and any description are KEGG's general ones. This genome's genes are matched to them by orthology.
Class: Cellular Processes > Transport and catabolism

Genes
* rocF (BG454_17040): arginase [K01476; EC 3.5.3.1]
* petA (BG454_03135): ubiquinol-cytochrome c reductase iron-sulfur subunit [K00411; EC 7.1.1.8]
